MapMan bin: Cell wall organisation > pectin > homogalacturonan > modification and degradation
Species: Chenopodium quinoa
Database: MapMan bin assignment (PLAZA 5.0)
Identifier: 21.3.1.2
Parent bin: Cell wall organisation > pectin > homogalacturonan
Child terms with annotated genes: Cell wall organisation > pectin > homogalacturonan > modification and degradation > pectin methylesterase (90)

Cell wall organisation > pectin > homogalacturonan > modification and degradation > pectin methylesterase (90):
AUR62035937 LOC110689380 LOC110703708 LOC110734816 AUR62028188 AUR62005229 LOC110717786 AUR62000735 AUR62028332 LOC110689127 LOC110697508 AUR62026970 AUR62021896 AUR62015667 LOC110689819 AUR62003605 LOC110721475 LOC110715904 LOC110734182 LOC110704913 LOC110689933 LOC110738201 AUR62041364 AUR62026837 LOC110706854
LOC110721848 LOC110689086 AUR62017916 LOC110721850 AUR62005230 LOC110721028 LOC110727925 LOC110716091 LOC110735535 LOC110714498 AUR62040647 AUR62011305 AUR62028314 LOC110689849 AUR62034524 LOC110717665 LOC110682932 AUR62029976 AUR62010881 AUR62029610 AUR62006737 LOC110714224 AUR62037620 AUR62014476 AUR62011697
LOC110732894 AUR62019396 LOC110728445 AUR62028186 AUR62019198 LOC110721332 AUR62028190 AUR62012761 AUR62025614 AUR62015521 AUR62016212 LOC110718315 AUR62000027 AUR62000736 AUR62034444 AUR62043502 AUR62034826 LOC110728671 LOC110734974 AUR62025329 AUR62040563 AUR62001403 LOC110721121 AUR62000382 AUR62042415
LOC110705977 AUR62043373 LOC110715795 LOC110718139 AUR62001073 AUR62002073 AUR62007652 LOC110724544 LOC110727924 AUR62021394 LOC110735481 LOC110706964 LOC110732893 LOC110735040 LOC110723234
